Tetrahydrofolate interconversion in Zosterops borbonicus

Class: One-carbon metabolism. Proteins placed by automatic annotation (unreviewed entries).

Member: glycine hydroxymethyltransferase (EC 2.1.2.1). Genes: HGM15179_013153 (A0A8K1G8I4), HGM15179_010022 (A0A8K1GFF9)
  (6R)-5,10-methylene-5,6,7,8-tetrahydrofolate + glycine + H2O = (6S)-5,6,7,8-tetrahydrofolate + L-serine [RHEA:15481]
Member: methylenetetrahydrofolate reductase (NADPH) (EC 1.5.1.53); methylenetetrahydrofolate reductase [NAD(P)H] (EC 1.5.1.20). Genes: HGM15179_007528 (A0A8K1GIF5)
  (6S)-5-methyl-5,6,7,8-tetrahydrofolate + NADP(+) = (6R)-5,10-methylene-5,6,7,8-tetrahydrofolate + NADPH + H(+) [RHEA:19817]
Member: methenyltetrahydrofolate cyclohydrolase (EC 3.5.4.9); formate--tetrahydrofolate ligase (EC 6.3.4.3). Genes: HGM15179_002695 (A0A8K1GUQ9)
  (6R)-5,10-methenyltetrahydrofolate + H2O = (6R)-10-formyltetrahydrofolate + H(+) [RHEA:23700]
  (6S)-5,6,7,8-tetrahydrofolate + formate + ATP = (6R)-10-formyltetrahydrofolate + ADP + phosphate [RHEA:20221]
Other members. Genes: HGM15179_000293 (A0A8K1LV80)
